Organism: Chara braunii
Source: MapMan bin assignment (PLAZA 5.0)

Genes assigned to this bin (1):
- CBR_g30899

MapMan bin: Protein biosynthesis > mRNA quality control > NGD No-Go Decay > Ribosome-associated Quality Control (RQC) complex > E3 ubiquitin ligase component LTN1
Identifier: 17.3.3.2.1
Parent bin: Protein biosynthesis > mRNA quality control > NGD No-Go Decay > Ribosome-associated Quality Control (RQC) complex
